Organism: Streptomyces caelestis. Proteins placed by automatic annotation (unreviewed entries).

Member: ribonucleoside-diphosphate reductase (EC 1.17.4.1). Genes: ADK41_30270 (A0A0M8QMU9), ADK41_30265 (A0A0M9X697), HDA41_005386 (A0A7W9H806), HDA41_005385 (A0A7W9H8Q6)
  a 2'-deoxyribonucleoside 5'-diphosphate + [thioredoxin]-disulfide + H2O = a ribonucleoside 5'-diphosphate + [thioredoxin]-dithiol [RHEA:23252]

Pathway: DNA replication (genetic information processing) in Streptomyces caelestis.
